Piscirickettsia salmonis Psal-110

Carbohydrate-active enzymes of this genome, by CAZy family (locus or protein name [GenBank protein]).
Taxonomy ID: 1238
Lineage: cellular organisms; Bacteria; Pseudomonadati; Pseudomonadota; Gammaproteobacteria; Thiotrichales; Piscirickettsiaceae; Piscirickettsia
Glycoside Hydrolases (GH) in 12 proteins; GlycosylTransferases (GT) in 22 proteins; Carbohydrate Esterases (CE) in 3 proteins; Carbohydrate-Binding Modules (CBM) in 2 proteins

GH3 (2): Psal110_02092 (NagZ) [QGO91495.1]; Psal110_00046 [QGO89515.1]
GH17 (1): Psal110_01219 [QGO90636.1]
GH23 (1): Psal110_01529 (SlT) [QGO90941.1]
GH23+CBM50+CBM50+CBM50+CBM50+CBM50 (1): Psal110_01699 (MltD) [QGO91110.1]
GH32 (1): Psal110_02233 (SacA) [QGO91636.1]
GH73 (1): Psal110_01281 (FlgJ) [QGO90698.1]
GH103 (1): Psal110_00408 (MltB) [QGO89859.1]
GHnc (4): Psal110_02021 [QGO91424.1]; Psal110_01207 [QGO90625.1]; Psal110_01351 [QGO90766.1]; Psal110_00799 [QGO90233.1]
GT2 (5): Psal110_00697 (ArnC) [QGO90134.1]; Psal110_00112 [QGO89576.1]; Psal110_00831 (HyaD) [QGO90264.1]; Psal110_00830 (GpgS) [QGO90263.1]; Psal110_03103 [QGO92473.1]
GT4 (4): Psal110_02769 (Mfpsa_1) [QGO92150.1]; Psal110_03101 (Mfpsa_2) [QGO92471.1]; Psal110_03100 (PimB) [QGO92470.1]; Psal110_02766 [QGO92149.1]
GT9 (2): Psal110_00828 (RfaF) (fragment) [QGO90261.1]; Psal110_00829 (RfaC) [QGO90262.1]
GT19 (1): Psal110_02469 (LpxB) [QGO91862.1]
GT28 (1): Psal110_00017 (MurG) [QGO89488.1]
GT30 (1): Psal110_00833 (WaaA) [QGO90266.1]
GT41 (2): Psal110_02071 [QGO91474.1]; Psal110_01170 [QGO90588.1]
GT51 (2): Psal110_00276 (MrcB) [QGO89731.1]; Psal110_00141 (MrcA) [QGO89605.1]
GT83 (1): Psal110_00694 (ArnT) [QGO90131.1]
GT119 (2): Psal110_00016 (FtsW) [QGO89487.1]; Psal110_00407 (MrdB) [QGO89858.1]
GTnc (1): Psal110_02757 (PseG) [QGO92140.1]
CE4 (2): Psal110_00419 (fragment) [QGO89870.1]; Psal110_00418 (fragment) [QGO89869.1]
CE11 (1): Psal110_00023 (LpxC) [QGO89494.1]
CBM50 (1): Psal110_01873 (AmiC) [QGO91279.1]